Oxidative phosphorylation - Strongylocentrotus purpuratus (purple sea urchin)
KEGG pathway spu00190
Organism: Strongylocentrotus purpuratus (purple sea urchin) (Eukaryotes > Animals > other Deuterostomes > Echinoderms)
Derived from the reference map by orthology, which does not show that the pathway is active here.
Class: Metabolism > Energy metabolism

Reactions
- Succinate + Quinone => Fumarate + Hydroquinone. Quinone + Succinate <=> Hydroquinone + Fumarate (R02164, EC 1.3.5.1). Catalysed by succinate dehydrogenase (ubiquinone) flavoprotein subunit: sdha (580610); succinate dehydrogenase (ubiquinone) iron-sulfur subunit: 115918522, 589263; succinate dehydrogenase (ubiquinone) cytochrome b560 subunit: sdhc (577495); succinate dehydrogenase (ubiquinone) membrane anchor subunit: sdhd (588082).
- Ubiquinone + NADH + H+ => Ubiquinol + NAD+. Ubiquinone + NADH + H+ + 4 H+ <=> Ubiquinol + NAD+ + 4 H+ (R11945, EC 7.1.1.2). Catalysed by NADH-ubiquinone oxidoreductase chain 1: ND1 (2652716); NADH-ubiquinone oxidoreductase chain 2: ND2 (2652717); NADH-ubiquinone oxidoreductase chain 3: ND3 (2652723); NADH-ubiquinone oxidoreductase chain 4: ND4 (2652724); NADH-ubiquinone oxidoreductase chain 4L: ND4L (2652719); NADH-ubiquinone oxidoreductase chain 5: ND5 (2652725); NADH-ubiquinone oxidoreductase chain 6: ND6 (2652726); NADH dehydrogenase (ubiquinone) Fe-S protein 1: ndufs1 (582178); NADH dehydrogenase (ubiquinone) Fe-S protein 2: ndufs2 (581848); NADH dehydrogenase (ubiquinone) Fe-S protein 3: 585337, 591737; NADH dehydrogenase (ubiquinone) Fe-S protein 7: ndufs7 (574929); NADH dehydrogenase (ubiquinone) Fe-S protein 8: ndufs8 (587821); NADH dehydrogenase (ubiquinone) flavoprotein 1: ndufv1 (586214); NADH dehydrogenase (ubiquinone) flavoprotein 2: ndufv2 (577933).
- Ubiquinone + Succinate <=> Ubiquinol + Fumarate (R13223, EC 1.3.5.1). Catalysed by succinate dehydrogenase (ubiquinone) flavoprotein subunit: sdha; succinate dehydrogenase (ubiquinone) iron-sulfur subunit: 115918522, 589263.

Other genes on the map
- ndufs4 (100888952): NADH dehydrogenase [ubiquinone] iron-sulfur protein 4, mitochondrial [K03937]
- 100892853: NADH dehydrogenase [ubiquinone] iron-sulfur protein 5 [K03938]
- ndufs6 (754972): NADH dehydrogenase [ubiquinone] iron-sulfur protein 6, mitochondrial [K03939]
- 105444460: uncharacterized protein LOC105444460 [K03944]
- ndufa2 (115922311): NADH dehydrogenase [ubiquinone] 1 alpha subcomplex subunit 2-like [K03946]
- 115926617: NADH dehydrogenase [ubiquinone] 1 alpha subcomplex subunit 3-like [K03947]
- ndufa5 (585599): NADH dehydrogenase [ubiquinone] 1 alpha subcomplex subunit 5 [K03949]
- ndufa6 (587789): NADH dehydrogenase [ubiquinone] 1 alpha subcomplex subunit 6 [K03950]
- ndufa7 (756564): NADH dehydrogenase [ubiquinone] 1 alpha subcomplex subunit 7 [K03951]
- ndufa8 (585016): NADH dehydrogenase [ubiquinone] 1 alpha subcomplex subunit 8 [K03952]
- ndufa9 (581703): NADH dehydrogenase [ubiquinone] 1 alpha subcomplex subunit 9, mitochondrial [K03953]
- 115926853: NADH dehydrogenase [ubiquinone] 1 alpha subcomplex subunit 10, mitochondrial-like isoform X1 [K03954]
- 587619: NADH dehydrogenase [ubiquinone] 1 alpha subcomplex subunit 10, mitochondrial isoform X1 [K03954]
- 100889221: uncharacterized protein LOC100889221 [K03955]
- 115927498: NADH dehydrogenase [ubiquinone] 1 alpha subcomplex subunit 11-like [K03956]
- 583405: NADH dehydrogenase [ubiquinone] 1 alpha subcomplex subunit 11 [K03956]
- ndufa12 (581375): NADH dehydrogenase [ubiquinone] 1 alpha subcomplex subunit 12 [K11352]
- ndufa13 (589293): NADH dehydrogenase [ubiquinone] 1 alpha subcomplex subunit 13 [K11353]
- 764410: NADH dehydrogenase [ubiquinone] 1 beta subcomplex subunit 2, mitochondrial [K03958]
- ndufb3 (578310): NADH dehydrogenase [ubiquinone] 1 beta subcomplex subunit 3 [K03959]
- ndufb4 (105446793): NADH dehydrogenase [ubiquinone] 1 beta subcomplex subunit 4-like [K03960]
- ndufb5 (582177): NADH dehydrogenase [ubiquinone] 1 beta subcomplex subunit 5, mitochondrial [K03961]
- 752983: NADH dehydrogenase [ubiquinone] 1 beta subcomplex subunit 6 [K03962]
- ndufb7 (578949): NADH dehydrogenase [ubiquinone] 1 beta subcomplex subunit 7 [K03963]
- ndufb8 (591836): NADH dehydrogenase [ubiquinone] 1 beta subcomplex subunit 8, mitochondrial [K03964]
- ndufb9 (764373): NADH dehydrogenase [ubiquinone] 1 beta subcomplex subunit 9 [K03965]
- ndufb10 (586459): NADH dehydrogenase [ubiquinone] 1 beta subcomplex subunit 10 [K03966]
- 115917920: NADH dehydrogenase [ubiquinone] 1 beta subcomplex subunit 11, mitochondrial-like [K11351]
- 582727: NADH dehydrogenase [ubiquinone] 1 beta subcomplex subunit 11, mitochondrial [K11351]
- 593840: NADH dehydrogenase [ubiquinone] 1 subunit C2 [K03968]
- 100888391: probable NADH dehydrogenase [K03885; EC 1.6.5.9]
- uqcrfs1 (580369): cytochrome b-c1 complex subunit Rieske, mitochondrial [K00411; EC 7.1.1.8]
- CYTB (2652727): cytochrome b [K00412]
- cyc1 (586686): cytochrome c1, heme protein, mitochondrial [K00413]
- uqcrc2 (584954): cytochrome b-c1 complex subunit 2, mitochondrial [K00415]
- 115928718: cytochrome b-c1 complex subunit 6, mitochondrial-like [K00416]
- 590393: cytochrome b-c1 complex subunit 6, mitochondrial [K00416]
- uqcrb (586030): cytochrome b-c1 complex subunit 7 [K00417]
- 594483: cytochrome b-c1 complex subunit 8-like [K00418]
- 764350: LOW QUALITY PROTEIN: cytochrome b-c1 complex subunit 8-like [K00418]
- cox10 (580927): protoheme IX farnesyltransferase, mitochondrial [K02257; EC 2.5.1.141]
- COX3 (2652715): cytochrome c oxidase subunit III [K02262]
- COX1 (2652718): cytochrome c oxidase subunit I [K02256; EC 7.1.1.9]
- COX2 (2652720): cytochrome c oxidase subunit II [K02261]
- 591899: cytochrome c oxidase subunit 4 isoform 1, mitochondrial [K02263]
- cox5a (579345): cytochrome c oxidase subunit 5A, mitochondrial [K02264]
- cox5b (581274): cytochrome c oxidase subunit 5B, mitochondrial [K02265]
- 115918811: cytochrome c oxidase subunit 6A, mitochondrial-like [K02266]
- 585298: cytochrome c oxidase subunit 6A, mitochondrial [K02266]
- 580629: cytochrome c oxidase subunit 6B1 [K02267]
- 587578: cytochrome c oxidase subunit 7A1, mitochondrial [K02270]
- 753740: uncharacterized protein LOC753740 [K02270]
- 100893646: cytochrome c oxidase assembly protein COX11, mitochondrial-like [K02258]
- 579165: cytochrome c oxidase assembly protein COX11, mitochondrial [K02258]
- cox15 (575210): cytochrome c oxidase assembly protein COX15 homolog [K02259; EC 1.17.99.9]
- 575347: cytochrome c [K08738]
- 575421: cytochrome c, somatic [K08738]
- 582864: cytochrome c, somatic [K08738]
- atp5f1a (373382): mitochondrial ATP synthase alpha subunit precursor [K02132]
- 115925998: ATP synthase subunit beta, mitochondrial [K02133; EC 7.1.2.2]
- 548622: ATP synthase beta subunit [K02133; EC 7.1.2.2]
- atp5f1c (579085): ATP synthase subunit gamma, mitochondrial [K02136]
- atp5f1d (576006): ATP synthase subunit delta, mitochondrial [K02134]
- 115918937: ATP synthase subunit O, mitochondrial-like [K02137]
- 587430: ATP synthase subunit O, mitochondrial [K02137]
- ATP6 (2652722): ATP synthase F0 subunit 6 [K02126]
- atp5pb (579751): ATP synthase F(0) complex subunit B1, mitochondrial [K02127]
- 583818: ATP synthase F(0) complex subunit C2, mitochondrial [K02128]
- atp5pd (591328): ATP synthase subunit d, mitochondrial [K02138]
- 105445861: ATP synthase subunit f, mitochondrial-like [K02130]
- 115924262: ATP synthase subunit f, mitochondrial-like [K02130]
- 579414: ATP synthase subunit g, mitochondrial [K02140]
- atp5pf (580821): ATP synthase-coupling factor 6, mitochondrial [K02131]
- ATP8 (2652721): ATP synthase F0 subunit 8 [K02125]
- 115918118: V-type proton ATPase catalytic subunit A-like [K02145; EC 7.1.2.2]
- 593614: V-type proton ATPase catalytic subunit A [K02145; EC 7.1.2.2]
- 589417: V-type proton ATPase subunit B [K02147]
- 115927486: V-type proton ATPase subunit C-like [K02148]
- 764771: V-type proton ATPase subunit C [K02148]
- atp6v1d (581267): V-type proton ATPase subunit D [K02149]
- 594178: V-type proton ATPase subunit E isoform X1 [K02150]
- atp6v1f (575822): V-type proton ATPase subunit F [K02151]
- 591262: V-type proton ATPase subunit G [K02152]
- atp6v1h (752744): V-type proton ATPase subunit H-like [K02144]
- 100893129: V-type proton ATPase 116 kDa subunit a [K02154]
- 115929009: V-type proton ATPase 116 kDa subunit a-like isoform X1 [K02154]
- 578518: V-type proton ATPase 116 kDa subunit a [K02154]
- 586400: V-type proton ATPase 116 kDa subunit a isoform X1 [K02154]
- atp6v0c (593221): V-type proton ATPase 16 kDa proteolipid subunit [K02155]
- 115925169: V-type proton ATPase 21 kDa proteolipid subunit-like [K03661]
- 585744: V-type proton ATPase 21 kDa proteolipid subunit [K03661]
- atp6v0d1 (574666): V-type proton ATPase subunit d 1 [K02146]
- 753676: V-type proton ATPase subunit e 2 [K02153]
- 589255: V-type proton ATPase subunit S1 [K03662]
- 593891: V-type proton ATPase subunit S1 [K03662]
- lhpp (105443126): phospholysine phosphohistidine inorganic pyrophosphate phosphatase [K11725; EC 3.6.1.1, 3.1.3.-]
- 115918466: inorganic pyrophosphatase-like isoform X1 [K11726; EC 3.6.1.1]
- 588414: inorganic pyrophosphatase [K11726; EC 3.6.1.1]

Modules complete in this genome
- NADH:ubiquinone oxidoreductase, mitochondria (M00142)
- NADH dehydrogenase (ubiquinone) Fe-S protein/flavoprotein complex, mitochondria (M00143)
- Succinate dehydrogenase (ubiquinone) (M00148)
- Cytochrome bc1 complex respiratory unit (M00151)
- V-type ATPase, eukaryotes (M00160)
